# RNA biosynthesis > RNA polymerase II-dependent transcription > transcription co-activation > TAF module shared with SAGA/TFIId complexes

Organism: Physcomitrium patens
Source: MapMan bin assignment (PLAZA 5.0)

RNA biosynthesis > RNA polymerase II-dependent transcription > transcription co-activation > TAF module shared with SAGA/TFIId complexes > component TAF5 (1):
LOC112289600

RNA biosynthesis > RNA polymerase II-dependent transcription > transcription co-activation > TAF module shared with SAGA/TFIId complexes > component TAF6 (1):
- LOC112278461 (transcription initiation factor TFIID subunit 6)

RNA biosynthesis > RNA polymerase II-dependent transcription > transcription co-activation > TAF module shared with SAGA/TFIId complexes > component TAF9 (1):
LOC112295795

RNA biosynthesis > RNA polymerase II-dependent transcription > transcription co-activation > TAF module shared with SAGA/TFIId complexes > component TAF10 (1):
LOC112283858

RNA biosynthesis > RNA polymerase II-dependent transcription > transcription co-activation > TAF module shared with SAGA/TFIId complexes > component TAF12 (1):
LOC112272833

Identifier: 15.3.4.1
Parent bin: RNA biosynthesis > RNA polymerase II-dependent transcription > transcription co-activation
Child terms with annotated genes: RNA biosynthesis > RNA polymerase II-dependent transcription > transcription co-activation > TAF module shared with SAGA/TFIId complexes > component TAF5 (1); RNA biosynthesis > RNA polymerase II-dependent transcription > transcription co-activation > TAF module shared with SAGA/TFIId complexes > component TAF6 (1); RNA biosynthesis > RNA polymerase II-dependent transcription > transcription co-activation > TAF module shared with SAGA/TFIId complexes > component TAF9 (1); RNA biosynthesis > RNA polymerase II-dependent transcription > transcription co-activation > TAF module shared with SAGA/TFIId complexes > component TAF10 (1); RNA biosynthesis > RNA polymerase II-dependent transcription > transcription co-activation > TAF module shared with SAGA/TFIId complexes > component TAF12 (1)
